Nicotinate and nicotinamide metabolism - Proteiniborus sp. MB09-C3
KEGG pathway prom00760
Organism: Proteiniborus sp. MB09-C3 (Prokaryotes > Bacteria > Clostridia > Proteiniborus)
Genes are placed on KEGG's reference pathway by orthology. The organism may not use every step.
Only part of this genome's gene assignments is listed here.
Class: Metabolism > Metabolism of cofactors and vitamins

Reactions:
* Nicotinate D-ribonucleotide <=> Deamino-NAD+. ATP + Nicotinate D-ribonucleotide <=> Diphosphate + Deamino-NAD+ (R03005, EC 2.7.7.18). Catalysed by nicotinate-nucleotide adenylyltransferase: nadD (QO263_10660).
* Deamino-NAD+ => NAD+. ATP + Deamino-NAD+ + Ammonia <=> AMP + Diphosphate + NAD+ (R00189, EC 6.3.1.5). Catalysed by NAD+ synthase: nadE (QO263_11270).
* Nicotinate => 6-Hydroxynicotinate. Nicotinate + NADP+ + H2O <=> 6-Hydroxynicotinate + NADPH + H+ (R01720, EC 1.17.1.5). Catalysed by nicotinate dehydrogenase FAD-subunit: QO263_02190, QO263_18080.
* 2-Methyleneglutarate <=> Methylitaconate (R03908, EC 5.4.99.4). Catalysed by 2-methyleneglutarate mutase: QO263_18035.
* Nicotinate D-ribonucleotide => Nicotinate D-ribonucleoside. Nicotinate D-ribonucleotide + H2O <=> Nicotinate D-ribonucleoside + Orthophosphate (R03346, EC 3.1.3.5). Catalysed by 5'/3'-nucleotidase: surE (QO263_01865).
* Nicotinate D-ribonucleoside <=> Nicotinate. Nicotinate D-ribonucleoside + Orthophosphate <=> Nicotinate + alpha-D-Ribose 1-phosphate + H+ (R02295, EC 2.4.2.1). Catalysed by purine-nucleoside phosphorylase: QO263_06935, QO263_12510, QO263_12515.
* Nicotinamide D-ribonucleotide <=> NAD+. ATP + Nicotinamide D-ribonucleotide <=> Diphosphate + NAD+ (R00137, EC 2.7.7.18). Catalysed by nicotinate-nucleotide adenylyltransferase: nadD.
* NAD+ <=> NADP+. NADPH + NAD+ + H+ <=> NADP+ + NADH + H+ (R13176, EC 7.1.1.1). Catalysed by proton-translocating NAD(P)+ transhydrogenase subunit beta: QO263_12855.
* Nicotinamide D-ribonucleotide => Nicotinamide-beta-riboside. Nicotinamide D-ribonucleotide + H2O <=> Nicotinamide-beta-riboside + Orthophosphate (R02323, EC 3.1.3.5). Catalysed by 5'/3'-nucleotidase: surE.
* Nicotinamide-beta-riboside <=> Nicotinamide. Nicotinamide-beta-riboside + Orthophosphate <=> Nicotinamide + alpha-D-Ribose 1-phosphate (R02294, EC 2.4.2.1). Catalysed by purine-nucleoside phosphorylase: QO263_06935, QO263_12510, QO263_12515.
